MapMan bin: Protein homeostasis > ubiquitin-proteasome system > 26S proteasome > 20S core particle > alpha-type components > component alpha type-2
Species: Trochodendron aralioides
Database: MapMan bin assignment (PLAZA 5.0)
Identifier: 19.2.5.1.1.2
Parent bin: Protein homeostasis > ubiquitin-proteasome system > 26S proteasome > 20S core particle > alpha-type components

Genes assigned to this bin (2):
- TAR624G0525
- TAR626G1559
